One subsystem of 2754044.3 (emmamglass/ProbioticsAndWomensHealth), a genome-scale metabolic model of Centipeda timonae: 17 reactions and 21 genes.
The model file names no subsystems; reactions are grouped by the subsystem or pathway that their identifiers have in BiGG, VMH, KEGG or MetaCyc, so a group may be only a fragment of its pathway.
The model names genes by KEGG entries, such as selt:BCS37_03205. These are probably homologs, not this organism's own genes.

reaction | equation | compartment | EC | gene rule | PMID
L-Alanine:NAD+ oxidoreductase (deaminating) | H2O + NAD + L-Alanine <=> NADH + NH3 + Pyruvate + H+ | cytosol | 1.4.1.1 | selt:BCS37_03205 | -
Alanine--Glyoxylate Aminotransferase | L-Alanine + Glyoxalate <=> Pyruvate + Glycine | cytosol | 2.6.1.44 | selt:BCS37_03345 | -
Succinate-Semialdehyde Dehydrogenase (Nad(P)+) | 4-Oxobutanoate + H2O + NADP <=> NADPH + Succinate + 2 H+ | cytosol | 1.2.1.16, 1.2.1.79 | btk:BT9727_2073 | -
Succinate-semialdehyde dehydrogenase | H2O + NAD + 4-Oxobutanoate <=> NADH + Succinate + 2 H+ | cytosol | 1.2.1.16, 1.2.1.24 | btk:BT9727_2073 | -
ARGSS | L-Aspartate + ATP + Citrulline => L-Argininosuccinate + PPi + AMP + 2 H+ | cytosol | 6.3.4.5 | selt:BCS37_05070 | -
2-(Nomega-L-arginino)succinate arginine-lyase (fumarate-forming) | L-Argininosuccinate <=> L-Arginine + Fumarate | cytosol | 4.3.2.1 | selt:BCS37_05075 | -
L-Aspartate ammonia-lyase | L-Aspartate <=> NH3 + Fumarate | cytosol | 3.5.1.38, 4.3.1.1 | selt:BCS37_01325 | -
Aspartate Racemase | L-Aspartate <=> D-Aspartate | cytosol | 5.1.1.13 | cpas:Clopa_3858 | -
ASNN | L-Asparagine + H2O => NH3 + L-Aspartate | cytosol | 3.5.1.1, 3.5.1.38 | frc:KX01_641 or selt:BCS37_09745 | -
L-ASPARTATE-OXIDASE-RXN | H2O + O2 + L-Aspartate => NH3 + H2O2 + Oxaloacetate | cytosol | 1.4.3.16, 1.4.3.2 | moo:BWL13_01739 | -
2-oxoglutarate-glutamate aminotransferase | 2-Oxoglutarate + L-Aspartate <=> L-Glutamate + Oxaloacetate | cytosol | 2.6.1.1 | selt:BCS37_04210 | -
Glucosamine--Fructose-6-Phosphate Aminotransferase (Isomerizing) | L-Glutamine + D-fructose-6-phosphate <=> D-Glucosamine phosphate + L-Glutamate | cytosol | 2.6.1.16 | selt:BCS37_05990 | -
Glutamate-Ammonia Ligase | ATP + NH3 + L-Glutamate => ADP + Phosphate + L-Glutamine + H+ | cytosol | 6.3.1.2 | selt:BCS37_07560 | -
GLUN | H2O + L-Glutamine => NH3 + L-Glutamate | cytosol | 3.5.1.2, 3.5.1.38, 6.3.5.4 | selt:BCS37_05925 or selt:BCS37_05920 or haxi:HAALTHF_04080n | -
GOGAT | NADP + 2 L-Glutamate <=> NADPH + 2-Oxoglutarate + L-Glutamine + H+ | cytosol | 1.4.1.13 | selt:BCS37_07395 or dori:FH5T_11755 or fno:Fnod_1736 | -
Glutamate Dehydrogenase 2 | H2O + NADP + L-Glutamate <=> NADPH + NH3 + 2-Oxoglutarate + H+ | cytosol | 1.4.1.3, 1.4.1.4 | selt:BCS37_07395 or sele:ADJ74_09625 or dori:FH5T_11755 or fno:Fnod_1736 | -
AS | H2O + ATP + L-Aspartate + L-Glutamine => PPi + AMP + L-Glutamate + 2 H+ + L-Asparagine | cytosol | 6.3.5.4 | cai:Caci_5966 | -

Genes: selt:BCS37_05070, cpas:Clopa_3858, frc:KX01_641, selt:BCS37_09745, selt:BCS37_03205, selt:BCS37_05925, selt:BCS37_05920, haxi:HAALTHF_04080n, selt:BCS37_05990, selt:BCS37_07560, selt:BCS37_07395, dori:FH5T_11755, fno:Fnod_1736, sele:ADJ74_09625, moo:BWL13_01739, btk:BT9727_2073, selt:BCS37_01325, cai:Caci_5966, selt:BCS37_03345, selt:BCS37_05075, selt:BCS37_04210

Subsystem: Alanine, aspartate and glutamate metabolism